DNA replication in Arenimonas oryziterrae DSM 21050 = YC6267

Class: Genetic information processing. Proteins placed by automatic annotation (unreviewed entries).

Member: ribonucleoside-diphosphate reductase (EC 1.17.4.1). Genes: N789_08215 (A0A091AUK2), N789_08220 (A0A091AZ50)
  a 2'-deoxyribonucleoside 5'-diphosphate + [thioredoxin]-disulfide + H2O = a ribonucleoside 5'-diphosphate + [thioredoxin]-dithiol [RHEA:23252]
